One subsystem of 754.3 (emmamglass/PATHGENN), a genome-scale metabolic model of Pasteurella dagmatis: 25 reactions and 33 genes.
The model file names no subsystems; reactions are grouped by the subsystem or pathway that their identifiers have in BiGG, VMH, KEGG or MetaCyc, so a group may be only a fragment of its pathway.
Identifiers like myl:C3E77_01360 are KEGG genes, often of other species, which seem to stand in for this genome's matching genes.

1. Aldose 1-epimerase, EC 5.1.3.3
   D-Glucose <=> beta-D-Glucose  (cytosol)
   Genes: pdag:4362423_01214

2. Glucokinase, EC 2.7.1.1, 2.7.1.2
   ATP + beta-D-Glucose <=> ADP + H+ + beta-D-Glucose 6-phosphate  (cytosol)
   Genes: myl:C3E77_01360 or masy:DPH57_25640 or csq:CSCA_3244 or bmur:ABE28_002845

3. Glucose-6-Phosphate Isomerase, EC 5.1.3.15, 5.3.1.9
   D-glucose-6-phosphate <=> beta-D-Glucose 6-phosphate  (cytosol)
   Genes: pdag:4362423_00692 or pdag:4362423_00879 or stek:AXG53_18125 or pdag:4362423_00734

4. Glucose-6-Phosphate Isomerase, EC 5.3.1.9
   beta-D-Glucose 6-phosphate <=> D-fructose-6-phosphate  (cytosol)
   Genes: pdag:4362423_00879

5. DIHYDLIPACETRANS-RXN, EC 2.3.1.12
   Dihydrolipoamide + Acetyl-CoA <=> S-Acetyldihydrolipoamide + CoA  (cytosol)
   Genes: pdag:4362423_00572 or dca:Desca_0775

6. 2-(alpha-Hydroxyethyl)thiamine diphosphate:lipoamide, EC 1.2.4.1
   Lipoamide + 2-Hydroxyethyl-ThPP <=> TPP + S-Acetyldihydrolipoamide  (cytosol)
   Genes: pdag:4362423_00571

7. pyruvate dehydrogenase E1 component alpha subunit, EC 1.2.4.1, 2.2.1.6, 4.1.1.1
   Pyruvate + TPP + H+ => CO2 + 2-Hydroxyethyl-ThPP  (cytosol)
   Genes: pdag:4362423_01063 or pdag:4362423_01663 or pdag:4362423_00571 or pdag:4362423_01064 or pdag:4362423_01664

8. 2-Phospho-D-glycerate 2,3-phosphomutase, EC 5.4.2.1, 5.4.2.11, 5.4.2.12
   3-Phosphoglycerate <=> 2-Phospho-D-glycerate  (cytosol)
   Genes: pdag:4362423_01830

9. 14-3-2-protein, EC 4.2.1.11
   2-Phospho-D-glycerate <=> H2O + Phosphoenolpyruvate  (cytosol)
   Genes: pdag:4362423_02061

10. ATP:pyruvate 2-O-phosphotransferase, EC 2.7.1.40
   ADP + Phosphoenolpyruvate + H+ <=> ATP + Pyruvate  (cytosol)
   Genes: pdag:4362423_00790

11. ATP:oxaloacetate carboxy-lyase (transphosphorylating), EC 4.1.1.49
   ATP + Oxaloacetate <=> ADP + CO2 + Phosphoenolpyruvate  (cytosol)
   Genes: pdag:4362423_01724

12. Protein-N(pai)-phosphohistidine:sugar N(pai)-phosphotransferase, EC 2.7.1.69
   ALPHA-D-GLUCOSE + Protein N-pros-phosphohistidine <=> 6-O-phosphonato-alpha-D-glucopyranose + Protein histidine  (cytosol)
   Genes: pdag:4362423_00570 or pdag:4362423_01646

13. Protein-N(pai)-phosphohistidine:sugar N(pai)-phosphotransferase, EC 2.7.1.69
   Salicin + Protein N-pros-phosphohistidine <=> Salicin-6P + Protein histidine  (cytosol)
   Genes: pdag:4362423_00570

14. Protein-N(pai)-phosphohistidine:sugar N(pai)-phosphotransferase, EC 2.7.1.69
   Ursin + Protein N-pros-phosphohistidine <=> Arbutin-6P + Protein histidine  (cytosol)
   Genes: pdag:4362423_00570

15. ATP:alpha-D-glucose 6-phosphotransferase, EC 2.7.1.1, 2.7.1.2
   ATP + ALPHA-D-GLUCOSE <=> ADP + H+ + 6-O-phosphonato-alpha-D-glucopyranose  (cytosol)
   Genes: myl:C3E77_01360 or masy:DPH57_25640 or csq:CSCA_3244 or bmur:ABE28_002845

16. RXN-6182, EC 5.3.1.9
   6-O-phosphonato-alpha-D-glucopyranose <=> 6-O-phosphonato-beta-D-fructofuranose  (cytosol)
   Genes: pdag:4362423_00879

17. 6-phosphofructokinase, EC 2.7.1.11
   6-O-phosphonato-beta-D-fructofuranose + ATP <=> 1,6-di-O-phosphonato-beta-D-fructofuranose + ADP + H+  (cytosol)
   Genes: pdag:4362423_00363

18. 1,6-Diphosphofructose aldolase, EC 4.1.2.13
   1,6-di-O-phosphonato-beta-D-fructofuranose <=> Glycerone-phosphate + Glyceraldehyde3-phosphate  (cytosol)
   Genes: pdag:4362423_01916 or pdag:4362423_02014

19. Triosephosphate Isomerase, EC 5.3.1.1
   Glyceraldehyde3-phosphate <=> Glycerone-phosphate  (cytosol)
   Genes: pdag:4362423_01584

20. 3-phosphoglyceraldehyde dehydrogenase, EC 1.2.1.12, 1.2.1.59
   NAD + Phosphate + Glyceraldehyde3-phosphate <=> NADH + H+ + 1,3-Bisphospho-D-glycerate  (cytosol)
   Genes: pdag:4362423_01274

21. 3-PGK, EC 2.7.2.3
   ATP + 3-Phosphoglycerate <=> ADP + 1,3-Bisphospho-D-glycerate  (cytosol)
   Genes: pdag:4362423_02012

22. D-fructose 1,6-diphosphatase, EC 3.1.3.11
   H2O + 1,6-di-O-phosphonato-beta-D-fructofuranose <=> Phosphate + 6-O-phosphonato-beta-D-fructofuranose  (cytosol)
   Genes: pdag:4362423_01282 or pdag:4362423_01796

23. Enzyme N6-(Dihydrolipoyl)Lysine:Nad+ Oxidoreductase; Dihydrolipoyl Dehydrogenase, EC 1.8.1.4
   NAD + Dihydrolipoamide-E <=> NADH + H+ + Enzyme N6-(lipoyl)lysine  (cytosol)
   Genes: pdag:4362423_00573

24. ALCOHOL-DEHYDROG-RXN, EC 1.1.1.1, 1.1.1.71
   Ethanol + NAD <=> NADH + H+ + Acetaldehyde  (cytosol)
   Genes: pdag:4362423_01775

25. Phosphoglucomutase, EC 5.4.2.2, 5.4.2.5
   Glucose-1-phosphate <=> D-glucose-6-phosphate  (cytosol)
   Genes: salx:SALLE_v1c03860

Subsystem: Glycolysis / Gluconeogenesis